Organism: Pseudomonas fulva 12-X. Proteins placed by automatic annotation (unreviewed entries).

Sub-pathway: dimethylallyl diphosphate from (2E)-4-hydroxy-3-methylbutenyl diphosphate
Step 1 of 1: 4-hydroxy-3-methylbut-2-enyl diphosphate reductase (EC 1.17.7.4). Genes: ispH (Psefu_0744, F6AK76)
  isopentenyl diphosphate + 2 oxidized [2Fe-2S]-[ferredoxin] + H2O = (2E)-4-hydroxy-3-methylbut-2-enyl diphosphate + 2 reduced [2Fe-2S]-[ferredoxin] + 2 H(+) [RHEA:24488]
  dimethylallyl diphosphate + 2 oxidized [2Fe-2S]-[ferredoxin] + H2O = (2E)-4-hydroxy-3-methylbut-2-enyl diphosphate + 2 reduced [2Fe-2S]-[ferredoxin] + 2 H(+) [RHEA:24825]

Pathway: dimethylallyl diphosphate biosynthesis (isoprenoid biosynthesis) in Pseudomonas fulva 12-X.
